Organism: Rubellimicrobium thermophilum DSM 16684. Proteins placed by automatic annotation (unreviewed entries).

Member: carnitine 3-dehydrogenase (EC 1.1.1.108). Genes: ruthe_02912 (S9QPA9)
  carnitine + NAD(+) = 3-dehydrocarnitine + NADH + H(+) [RHEA:19265]

Pathway: carnitine metabolism (amine and polyamine metabolism) in Rubellimicrobium thermophilum DSM 16684.
